# Protein homeostasis > proteolysis > serine-type peptidase activities > chloroplast Clp-type protease complex > non-proteolytic core component ClpR

Organism: Lotus japonicus
Source: MapMan bin assignment (MapMan store resource 543)

Genes assigned to this bin (3):
- lotjagi1g1v0770700
- lotjagi5g1v0323000
- lotjagi4g1v0195800

Identifier: 19.4.2.9.2
Parent bin: Protein homeostasis > proteolysis > serine-type peptidase activities > chloroplast Clp-type protease complex
